# Biosynthesis of siderophore group nonribosomal peptides - Streptomyces explomaris
KEGG pathway sexp01053
Organism: Streptomyces explomaris (Prokaryotes > Bacteria > Actinomycetota > Streptomyces)
Derived from the reference map by orthology, which does not show that the pathway is active here.
Only part of this genome's gene assignments is listed here.
Class: Metabolism > Metabolism of terpenoids and polyketides

Reactions
2,3-Dihydroxybenzoate => Enterochelin. 6 ATP + 3 2,3-Dihydroxybenzoate + 3 L-Serine <=> Enterochelin + 6 AMP + 6 Diphosphate (R07644, EC 6.3.2.14). Catalysed by enterobactin synthetase component D / holo-[acyl-carrier protein] synthase: SLV14_000490.
